# L484_017670 targets

Organism: Morus notabilis
Source: PlantRegMap
Method: promoter motif matches that lie in conserved elements or pass the FunTFBS conservation filter

Targets with a functional binding site (FunTFBS) (14):
L484_026834, L484_003678, L484_027510, L484_005120, L484_000856, L484_019509, L484_010255, L484_021584, L484_026245, L484_011071, L484_022906, L484_001244, L484_026102, L484_005454

Targets with a motif in a conserved element (116):
hypothetical, L484_000760, L484_001358, L484_001377, L484_001666, L484_001702, L484_002157, L484_002330, L484_002901, L484_003478, L484_003669, L484_003969, L484_004102, L484_004377, L484_004621, L484_004936, L484_006017, L484_006018, L484_006067, L484_006294, L484_006544, L484_006924, L484_006928, L484_006991, L484_007075,
L484_007151, L484_007252, L484_007345, L484_007522, L484_007709, L484_007750, L484_008005, L484_008011, L484_008330, L484_008697, L484_009086, L484_009415, L484_009462, L484_009545, L484_009633, L484_009652, L484_009689, L484_010286, L484_010615, L484_011417, L484_011533, L484_011671, L484_011881, L484_012424, L484_012524,
L484_012834, L484_012842, L484_012995, L484_013052, L484_013274, L484_013298, L484_013461, L484_013982, L484_014202, L484_014224, L484_014238, L484_014490, L484_014510, L484_014860, L484_015019, L484_015222, L484_015421, L484_015510, L484_015887, L484_016618, L484_016777, L484_017374, L484_017430, L484_017848, L484_018050,
L484_018161, L484_019431, L484_019552, L484_019741, L484_019777, L484_020078, L484_020089, L484_020248, L484_020514, L484_020755, L484_020867, L484_020923, L484_021185, L484_021387, L484_022156, L484_022173, L484_022968, L484_023214, L484_023358, L484_023516, L484_023517, L484_023556, L484_023603, L484_023669, L484_024366,
L484_024370, L484_024371, L484_024373, L484_024394, L484_024406, L484_024582, L484_024673, L484_025085, L484_025761, L484_026016, L484_026718, L484_027221, L484_027274, L484_027504, L484_027671, L484_027810
